# D-Amino acid metabolism - Pseudoalteromonas luteoviolacea
KEGG pathway plz00470
Organism: Pseudoalteromonas luteoviolacea (Prokaryotes > Bacteria > other Gammaproteobacteria > Pseudoalteromonas)
The steps and any description are KEGG's general ones. This genome's genes are matched to them by orthology.
Class: Metabolism > Metabolism of other amino acids

## Hydroxyproline degradation, trans-4-hydroxy-L-proline => 2-oxoglutarate (module M00948, complete in this genome)
Step 1: Hydroxyproline <=> cis-4-Hydroxy-D-proline (R03296, EC 5.1.1.8). Catalysed by 4-hydroxyproline epimerase: S4054249_08025.
Step 2: cis-4-Hydroxy-D-proline => 1-Pyrroline-4-hydroxy-2-carboxylate. cis-4-Hydroxy-D-proline + Acceptor <=> 1-Pyrroline-4-hydroxy-2-carboxylate + Reduced acceptor (R11428, EC 1.5.99.-). Catalysed by D-hydroxyproline dehydrogenase: S4054249_08015.
Step 3: 1-Pyrroline-4-hydroxy-2-carboxylate => 2,5-Dioxopentanoate. 1-Pyrroline-4-hydroxy-2-carboxylate + H2O <=> 2,5-Dioxopentanoate + Ammonia (R02280, EC 3.5.4.22). Catalysed by 1-pyrroline-4-hydroxy-2-carboxylate deaminase: S4054249_08020.
Step 4: 2,5-Dioxopentanoate => 2-Oxoglutarate. 2,5-Dioxopentanoate + NADP+ + H2O <=> 2-Oxoglutarate + NADPH + H+ (R00264, EC 1.2.1.26). Catalysed by 2,5-dioxopentanoate dehydrogenase: S4054249_08030.

## Further reactions
L-Alanine <=> D-Alanine (R00401, EC 5.1.1.1). Catalysed by alanine racemase: alr (S4054249_01755).
D-Alanine => D-Alanyl-D-alanine. ATP + 2 D-Alanine <=> ADP + Orthophosphate + D-Alanyl-D-alanine (R01150, EC 6.3.2.4). Catalysed by D-alanine-D-alanine ligase: S4054249_18760.
L-Aspartate <=> D-Aspartate (R00491, EC 5.1.1.13). Catalysed by aspartate racemase: S4054249_21555, S4054249_15200.
D-Glutamine => D-Glutamate. D-Glutamine + H2O <=> D-Glutamate + Ammonia (R01579, EC 3.5.1.2). Catalysed by glutaminase: S4054249_04655.
D-Glutamate => UDP-N-acetylmuramoyl-L-alanyl-D-glutamate. ATP + UDP-N-acetylmuramoyl-L-alanine + D-Glutamate <=> ADP + Orthophosphate + UDP-N-acetylmuramoyl-L-alanyl-D-glutamate (R02783, EC 6.3.2.9). Catalysed by UDP-N-acetylmuramoylalanine--D-glutamate ligase: S4054249_18780.
L-Glutamate <=> D-Glutamate (R00260, EC 5.1.1.3). Catalysed by glutamate racemase: S4054249_02170.
D-Cysteine => Pyruvate. D-Cysteine + H2O <=> Hydrogen sulfide + Ammonia + Pyruvate (R01874, EC 4.4.1.15). Catalysed by D-cysteine desulfhydrase: S4054249_10095.
LL-2,6-Diaminoheptanedioate <=> meso-2,6-Diaminoheptanedioate (R02735, EC 5.1.1.7). Catalysed by diaminopimelate epimerase: dapF (S4054249_20170).
meso-2,6-Diaminoheptanedioate => L-Lysine. meso-2,6-Diaminoheptanedioate <=> L-Lysine + CO2 (R00451, EC 4.1.1.20). Catalysed by diaminopimelate decarboxylase: S4054249_20165, S4054249_01430.

## Modules complete in this genome
Hydroxyproline degradation, trans-4-hydroxy-L-proline => 2-oxoglutarate (M00948)
